Monobactam biosynthesis - Pseudomonas bambusae
KEGG pathway pbab00261
Organism: Pseudomonas bambusae (Prokaryotes > Bacteria > other Gammaproteobacteria > Pseudomonas)
The steps and any description are KEGG's general ones. This genome's genes are matched to them by orthology.
Only part of this genome's gene assignments is listed here.
Class: Metabolism > Biosynthesis of other secondary metabolites

## Reactions
- Sulfate => Adenylyl sulfate. ATP + Sulfate <=> Diphosphate + Adenylyl sulfate (R00529, EC 2.7.7.4). Catalysed by bifunctional enzyme CysN/CysC: cysN (AAEO81_06090); sulfate adenylyltransferase subunit 2: cysD (AAEO81_06080).
- Pyruvate + L-Aspartate 4-semialdehyde => (2S,4S)-4-Hydroxy-2,3,4,5-tetrahydrodipicolinate. L-Aspartate 4-semialdehyde + Pyruvate <=> (2S,4S)-4-Hydroxy-2,3,4,5-tetrahydrodipicolinate + H2O (R10147, EC 4.3.3.7). Catalysed by 4-hydroxy-tetrahydrodipicolinate synthase: dapA (AAEO81_08365).
- (2S,4S)-4-Hydroxy-2,3,4,5-tetrahydrodipicolinate => 2,3,4,5-Tetrahydrodipicolinate. 2,3,4,5-Tetrahydrodipicolinate + NAD+ + H2O <=> (2S,4S)-4-Hydroxy-2,3,4,5-tetrahydrodipicolinate + NADH + H+ (R04198, EC 1.17.1.8). Catalysed by 4-hydroxy-tetrahydrodipicolinate reductase: dapB (AAEO81_26585).
- (2S,4S)-4-Hydroxy-2,3,4,5-tetrahydrodipicolinate => 2,3,4,5-Tetrahydrodipicolinate. 2,3,4,5-Tetrahydrodipicolinate + NADP+ + H2O <=> (2S,4S)-4-Hydroxy-2,3,4,5-tetrahydrodipicolinate + NADPH + H+ (R04199, EC 1.17.1.8). Catalysed by 4-hydroxy-tetrahydrodipicolinate reductase: dapB.
- Tabtoxinine-beta-lactam => N1-Acetyl-tabtoxinine-beta-lactam. Acetyl-CoA + Tabtoxinine-beta-lactam <=> CoA + N1-Acetyl-tabtoxinine-beta-lactam (R10893, EC 2.3.1.-). Catalysed by acetyltransferase: AAEO81_27595.

## Other genes on the map
- asd (AAEO81_20605): aspartate-semialdehyde dehydrogenase [K00133; EC 1.2.1.11]
